Organism: Chlorocebus sabaeus
Source: Rat Genome Database Pathway Ontology annotations
Evidence codes: ISO sequence orthology

Genes annotated directly: ISO from SMPDB (6):
ABCD2, ABCD1, ALDH3A2, HACL1, PHYH, SLC27A2

Pathway: Refsum disease pathway
An autosomal recessive disorder due to alterations in peroxisomal metabolic pathways manifesting in hearing loss and impaired vision.
Identifier: PW:0001705
Synonyms: Heredopathia atactica polyneuritiformis pathway; HMSN type IV pathway; HSMN IV pathway; Refsum's disease pathway
Parent terms: is a inborn error of brain metabolic pathway
